# SNARE interactions in vesicular transport - Sinocyclocheilus grahami (golden-line barbel)
KEGG pathway sgh04130
Organism: Sinocyclocheilus grahami (golden-line barbel) (Eukaryotes > Animals > Fishes > Cypriniformes)
Derived from the reference map by orthology, which does not show that the pathway is active here.
Class: Genetic Information Processing > Folding, sorting and degradation

Interactions and regulation (reference wiring, genes placed by orthology):
- Key: -> activation, -| inhibition, => induced expression, =| repressed expression, --- binding, -+- dissociation, ..> indirect effect, -/- lost interaction, ... state change.
- vamp1b group (vamp1b, vamp3, 107564868 [VAMP1], 107554313 [VAMP2], 107576994 [VAMP2], 107586201 [VAMP2], 107589498 [VAMP2], 107592867 [VAMP3]) -> the complex of 107592782 [SNAP23]/107592806 [SNAP23]/107594774 [SNAP23] + stx1a group (stx1a, stx3a, stx1b, 107549833 [STX1B_2_3], 107555115 [STX1B_2_3], 107556789 [STX1B_2_3], 107565383 [STX1B_2_3], 107566207 [STX1B_2_3], 107573539 [STX1B_2_3], 107588405 [STX1B_2_3], 107554065 [STX4], 107584077 [STX4])
- vamp4/107597812 [VAMP4] -> the complex of 107592782 [SNAP23]/107592806 [SNAP23]/107594774 [SNAP23] + stx1a group
- vamp4/107597812 [VAMP4] -> the complex of 107554194 [STX16]/107596789 [STX16] + stx6 + vti1a/vti1b/107581630 [VTI1]
- ykt6/107577841 [YKT6]/107602234 [YKT6] -> the complex of vti1a/vti1b/107581630 [VTI1] + 107555374 [STX8]/107569362 [STX8] + stx7/107550375 [STX7]
- bet1l/bet1/107569707 [BET1] -> the complex of 107548814 [SEC22]/107559355 [SEC22]/107585928 [SEC22] + 107601301 [GOSR2] + 107548153 [STX5] group (107548153 [STX5], 107559282 [STX5], 107559419 [STX5], 107577801 [STX5])
- 107548814 [SEC22]/107559355 [SEC22]/107585928 [SEC22] -> the complex of 107580525 [SEC20] group (107580525 [SEC20], 107581914 [SEC20], 107587246 [SEC20], 107598374 [SEC20]) + 107580236 [USE1]/107587004 [USE1]/107593088 [USE1]

Genes:
- 107548153: syntaxin 5 [K08490]
- 107548814: vesicle transport protein SEC22 [K08517]
- ykt6 (107548970): synaptobrevin homolog YKT6 [K08516]
- stx19 (107549750): syntaxin-19 [K08487]
- 107549833: syntaxin-1B-like [K08486]
- 107550375: syntaxin-7-like [K08488]
- stx3a (107552638): syntaxin-3-like [K08486]
- 107554065: syntaxin-4-like isoform X1 [K13502]
- 107554194: syntaxin 16 [K08489]
- 107554313: vesicle-associated membrane protein 2 [K13504]
- 107555115: syntaxin-2-like isoform X1 [K08486]
- 107555374: syntaxin 8 [K08501]
- 107556141: syntaxin 11 [K08487]
- 107556142: syntaxin 11 [K08487]
- 107556789: syntaxin-3-like [K08486]
- 107558257: vesicle-associated membrane protein 8 [K08512]
- 107559282: syntaxin 5 [K08490]
- 107559355: vesicle transport protein SEC22 [K08517]
- 107559419: syntaxin 5 [K08490]
- 107559592: synaptosomal-associated protein 29 [K08509]
- bet1l (107559993): blocked early in transport 1 [K08504]
- 107560055: synaptosomal-associated protein 29 [K08509]
- stx1b (107563027): syntaxin-1B [K08486]
- sybl1 (107564188): vesicle-associated membrane protein 7 [K08515]
- 107564868: vesicle-associated membrane protein 1 [K08510]
- 107565383: syntaxin-2-like [K08486]
- 107566207: syntaxin-2-like isoform X1 [K08486]
- vti1a (107566351): vesicle transport through interaction with t-SNAREs 1 [K08493]
- stx1a (107567686): syntaxin-1A isoform X1 [K04560]
- 107569362: syntaxin 8 [K08501]
- 107569707: blocked early in transport 1 [K08504]
- 107573539: syntaxin-2-like isoform X1 [K08486]
- 107573851: vesicle-associated membrane protein 8 [K08512]
- 107576994: vesicle-associated membrane protein 2 [K13504]
- 107577278: syntaxin 11 [K08487]
- 107577280: syntaxin 11 [K08487]
- 107577551: vesicle-associated membrane protein 7-like [K08515]
- 107577801: syntaxin 5 [K08490]
- 107577841: synaptobrevin homolog YKT6 [K08516]
- 107580236: unconventional SNARE in the endoplasmic reticulum protein 1 [K08507]
- 107580525: protein transport protein SEC20 [K08497]
- vamp4 (107581473): vesicle-associated membrane protein 4 isoform X1 [K08513]
- 107581630: vesicle transport through interaction with t-SNAREs 1 [K08493]
- 107581914: protein transport protein SEC20 [K08497]
- vamp3 (107582408): vesicle-associated membrane protein 3 [K13505]
- 107584077: syntaxin-4-like isoform X1 [K13502]
- gosr1 (107585577): Golgi SNAP receptor complex member 1 isoform X1 [K08495]
- 107585928: vesicle transport protein SEC22 [K08517]
- 107586201: vesicle-associated membrane protein 2 [K13504]
- 107586662: syntaxin 11 [K08487]
- 107587004: unconventional SNARE in the endoplasmic reticulum protein 1 [K08507]
- 107587246: protein transport protein SEC20 [K08497]
- 107587315: vesicle-associated membrane protein 8 [K08512]
- 107587467: vesicle-associated membrane protein 5 [K08514]
- stx6 (107588051): syntaxin-6 [K08498]
- 107588405: syntaxin-3-like [K08486]
- vti1b (107588584): vesicle transport through interaction with t-SNAREs homolog 1B [K08493]
- 107589498: vesicle-associated membrane protein 2 [K13504]
- stx6 (107592701): syntaxin 6 [K08498]
- 107592782: synaptosomal-associated protein 23-like isoform X1 [K08508]
- 107592806: synaptosomal-associated protein 23-like isoform X1 [K08508]
- 107592867: vesicle-associated membrane protein 3 [K13505]
- 107593088: unconventional SNARE in the endoplasmic reticulum protein 1 [K08507]
- stx7 (107593253): syntaxin-7 [K08488]
- bet1 (107593583): BET1 homolog [K08504]
- stx17 (107593691): syntaxin 17 [K08491]
- 107594135: syntaxin 11 [K08487]
- 107594774: synaptosomal-associated protein 23-like isoform X1 [K08508]
- 107594988: vesicle-associated membrane protein 8 [K08512]
- 107594989: vesicle-associated membrane protein 5 [K08514]
- 107596330: syntaxin 17 [K08491]
- vamp1b (107596691): vesicle-associated membrane protein 1 [K08510]
- 107596789: syntaxin 16 [K08489]
- 107597812: vesicle-associated membrane protein 4 [K08513]
- 107598374: protein transport protein SEC20 [K08497]
- 107601301: Golgi SNAP receptor complex member 2 [K08496]
- 107602234: synaptobrevin homolog YKT6 [K08516]
